Peptidoglycan biosynthesis in Falsibacillus pallidus

Class: Cell wall biogenesis. Proteins placed by automatic annotation (unreviewed entries).

Member: D-alanine--D-alanine ligase (EC 6.3.2.4). Genes: ddl (DFR59_11434, A0A370G7W4)
  2 D-alanine + ATP = D-alanyl-D-alanine + ADP + phosphate + H(+) [RHEA:11224]
Member: UDP-N-acetylmuramate dehydrogenase (EC 1.3.1.98). Genes: murB (DFR59_11355, A0A370G8C4)
  UDP-N-acetyl-alpha-D-muramate + NADP(+) = UDP-N-acetyl-3-O-(1-carboxyvinyl)-alpha-D-glucosamine + NADPH + H(+) [RHEA:12248]
Member: glutamate racemase (EC 5.1.1.3). Genes: murI (DFR59_103260, A0A370GK89)
  L-glutamate = D-glutamate [RHEA:12813]
Member: UDP-N-acetylmuramoyl-L-alanine--D-glutamate ligase (EC 6.3.2.9). Genes: murD (DFR59_101208, A0A370GWB5)
  UDP-N-acetyl-alpha-D-muramoyl-L-alanine + D-glutamate + ATP = UDP-N-acetyl-alpha-D-muramoyl-L-alanyl-D-glutamate + ADP + phosphate + H(+) [RHEA:16429]
Member: UDP-N-acetylglucosamine 1-carboxyvinyltransferase (EC 2.5.1.7). Genes: murA (DFR59_10711, A0A370GCN5), murA (DFR59_10761, A0A370GCT8)
  phosphoenolpyruvate + UDP-N-acetyl-alpha-D-glucosamine = UDP-N-acetyl-3-O-(1-carboxyvinyl)-alpha-D-glucosamine + phosphate [RHEA:18681]
Member: UDP-N-acetylmuramate--L-alanine ligase (EC 6.3.2.8). Genes: murC (DFR59_103382, A0A370GLT5)
  UDP-N-acetyl-alpha-D-muramate + L-alanine + ATP = UDP-N-acetyl-alpha-D-muramoyl-L-alanine + ADP + phosphate + H(+) [RHEA:23372]
Member: UDP-N-acetylmuramoyl-L-alanyl-D-glutamate--2,6-diaminopimelate ligase (EC 6.3.2.13). Genes: murE (DFR59_101211, A0A370H0H4)
  UDP-N-acetyl-alpha-D-muramoyl-L-alanyl-D-glutamate + meso-2,6-diaminopimelate + ATP = UDP-N-acetyl-alpha-D-muramoyl-L-alanyl-gamma-D-glutamyl-meso-2,6-diaminopimelate + ADP + phosphate + H(+) [RHEA:23676]
Member: UDP-N-acetylmuramoyl-tripeptide--D-alanyl-D-alanine ligase (EC 6.3.2.10). Genes: murF (DFR59_11433, A0A370G9M2)
  D-alanyl-D-alanine + UDP-N-acetyl-alpha-D-muramoyl-L-alanyl-gamma-D-glutamyl-meso-2,6-diaminopimelate + ATP = UDP-N-acetyl-alpha-D-muramoyl-L-alanyl-gamma-D-glutamyl-meso-2,6-diaminopimeloyl-D-alanyl-D-alanine + ADP + phosphate + H(+) [RHEA:28374]
Member: phospho-N-acetylmuramoyl-pentapeptide-transferase (EC 2.7.8.13). Genes: mraY (DFR59_10238, A0A370GSD1), mraY (DFR59_101209, A0A370GVJ7)
  UDP-N-acetyl-alpha-D-muramoyl-L-alanyl-gamma-D-glutamyl-meso-2,6-diaminopimeloyl-D-alanyl-D-alanine + di-trans,octa-cis-undecaprenyl phosphate = di-trans,octa-cis-undecaprenyl diphospho-N-acetyl-alpha-D-muramoyl-L-alanyl-D-glutamyl-meso-2,6-diaminopimeloyl-D-alanyl-D-alanine + UMP [RHEA:28386]
Member: undecaprenyldiphospho-muramoylpentapeptide beta-N-acetylglucosaminyltransferase (EC 2.4.1.227). Genes: murG (DFR59_102179, A0A370GPU9), murG (DFR59_101206, A0A370GV48)
  di-trans,octa-cis-undecaprenyl diphospho-N-acetyl-alpha-D-muramoyl-L-alanyl-D-glutamyl-meso-2,6-diaminopimeloyl-D-alanyl-D-alanine + UDP-N-acetyl-alpha-D-glucosamine = di-trans,octa-cis-undecaprenyl diphospho-[N-acetyl-alpha-D-glucosaminyl-(1->4)]-N-acetyl-alpha-D-muramoyl-L-alanyl-D-glutamyl-meso-2,6-diaminopimeloyl-D-alanyl-D-alanine + UDP + H(+) [RHEA:31227]
Other members. Genes: DFR59_12818 (A0A370G089), DFR59_1179 (A0A370G3W1), DFR59_11359 (A0A370G8A8), DFR59_109117 (A0A370GC24), DFR59_10970 (A0A370GFP6), DFR59_10330 (A0A370GJJ6), DFR59_101213 (A0A370GV32), DFR59_101212 (A0A370GY51)
